Organism: Solanum tuberosum
Source: MapMan bin assignment (Mercator4 v7, UniTato)

Genes assigned to this bin (1):
- Soltu.DM.04G004790

MapMan bin: Cell division > plastid division > plastidic peptidoglycan system > UDP-N-acetylmuramic acid pentapeptide formation > catalytic protein *(MurF)
Identifier: 12.5.5.2.4
Parent bin: Cell division > plastid division > plastidic peptidoglycan system > UDP-N-acetylmuramic acid pentapeptide formation
